# RNA processing > pre-mRNA splicing > U2-type-intron-specific major spliceosome > U4/U6 small nuclear ribonucleoprotein particle (snRNP)

Organism: Punica granatum
Source: MapMan bin assignment (PLAZA 5.0)

RNA processing > pre-mRNA splicing > U2-type-intron-specific major spliceosome > U4/U6 small nuclear ribonucleoprotein particle (snRNP) > protein factor (PRPF3) (1):
- PGR142G0268

RNA processing > pre-mRNA splicing > U2-type-intron-specific major spliceosome > U4/U6 small nuclear ribonucleoprotein particle (snRNP) > protein factor (PRPF4) (1):
- PGR004G0521

RNA processing > pre-mRNA splicing > U2-type-intron-specific major spliceosome > U4/U6 small nuclear ribonucleoprotein particle (snRNP) > protein factor (PRPF31) (1):
- PGR119G1015

RNA processing > pre-mRNA splicing > U2-type-intron-specific major spliceosome > U4/U6 small nuclear ribonucleoprotein particle (snRNP) > protein factor (NHP2L1/SNU13) (2):
- PGR142G2863
- PGR083G1561

Identifier: 16.2.1.3
Parent bin: RNA processing > pre-mRNA splicing > U2-type-intron-specific major spliceosome
Child terms with annotated genes: RNA processing > pre-mRNA splicing > U2-type-intron-specific major spliceosome > U4/U6 small nuclear ribonucleoprotein particle (snRNP) > protein factor (PRPF3) (1); RNA processing > pre-mRNA splicing > U2-type-intron-specific major spliceosome > U4/U6 small nuclear ribonucleoprotein particle (snRNP) > protein factor (PRPF4) (1); RNA processing > pre-mRNA splicing > U2-type-intron-specific major spliceosome > U4/U6 small nuclear ribonucleoprotein particle (snRNP) > protein factor (PRPF31) (1); RNA processing > pre-mRNA splicing > U2-type-intron-specific major spliceosome > U4/U6 small nuclear ribonucleoprotein particle (snRNP) > protein factor (NHP2L1/SNU13) (2)
